One subsystem of EMBL GEMs Kitasatospora setae KM 6054, a genome-scale metabolic model of Kitasatospora setae KM 6054: 8 reactions and 1 gene.
The model file names no subsystems; reactions are grouped by the subsystem or pathway that their identifiers have in BiGG, VMH, KEGG or MetaCyc, so a group may be only a fragment of its pathway.

1. FMN dependent monooxygenase  ethanesulfonate
   O2 + Ethanesulfonate + Flavin mononucleotide reduced → Acetaldehyde + FMN + H+ + H2O + Sulfite  (cytosol)
   Genes: WP_014140068.1

2. Sulfite reductase  NADPH2, EC 1.8.1.2
   4 H+ + 3 NADPH + Sulfite → 3 H2O + Hydrogen sulfide + 3 NADP+  (cytosol)

3. FmnRD dependent monooxygenase  methanesulfonate
   Methanesulfonate + O2 + Flavin mononucleotide reduced → Formaldehyde + FMN + H+ + H2O + Sulfite  (cytosol)
   Genes: WP_014140068.1

4. FMN dependent monooxygenase  butanesulfonate
   O2 + Butanesulfonate + Flavin mononucleotide reduced → Butanal + FMN + H+ + H2O + Sulfite  (cytosol)
   Genes: WP_014140068.1

5. FMN dependent monooxygenase  hexanesulfonate
   O2 + Flavin mononucleotide reduced + Hexanesulfonate → FMN + H+ + H2O + Sulfite + Hexanal  (cytosol)
   Genes: WP_014140068.1

6. FMN dependent monooxygenase  taurine
   O2 + Taurine + Flavin mononucleotide reduced → FMN + H+ + H2O + Sulfite + Aminoacetaldehyde  (cytosol)
   Genes: WP_014140068.1

7. FMN dependent monooxygenase  sulfoacetate
   O2 + Flavin mononucleotide reduced + Sulfoacetate → FMN + Glyoxylate + H+ + H2O + Sulfite  (cytosol)
   Genes: WP_014140068.1

8. FMN dependent monooxygenase  isethionate
   O2 + Flavin mononucleotide reduced + Isethionate → FMN + Glycolaldehyde + H+ + H2O + Sulfite  (cytosol)
   Genes: WP_014140068.1

Subsystem: Phosphate and sulfur